Pathway: Carbon fixation in photosynthetic organisms - Helcococcus kunzii
KEGG pathway hku00710
Organism: Helcococcus kunzii (Prokaryotes > Bacteria > other Bacillota > Helcococcus)
Genes are placed on KEGG's reference pathway by orthology. The organism may not use every step.
Only part of this genome's gene assignments is listed here.
Class: Metabolism > Energy metabolism

[Reductive pentose phosphate cycle (Calvin cycle) (module M00165, partly present)]
(1) CO2 + D-Ribulose 1,5-bisphosphate => 3-Phospho-D-glycerate. Reaction R00024.
(2) 3-Phospho-D-glycerate => 3-Phospho-D-glyceroyl phosphate. Reaction R01512.
(3) 3-Phospho-D-glyceroyl phosphate => D-Glyceraldehyde 3-phosphate. D-Glyceraldehyde 3-phosphate + Orthophosphate + NAD+ <=> 3-Phospho-D-glyceroyl phosphate + NADH + H+ (R01061, EC 1.2.1.12, 1.2.1.59). Catalysed by glyceraldehyde 3-phosphate dehydrogenase (phosphorylating): gap (HIF96_03830); glyceraldehyde-3-phosphate dehydrogenase (NAD(P)+) (phosphorylating): gap (HIF96_03195). Alternatively: D-Glyceraldehyde 3-phosphate + Orthophosphate + NADP+ <=> 3-Phospho-D-glyceroyl phosphate + NADPH + H+ (R01063, EC 1.2.1.59). Catalysed by glyceraldehyde-3-phosphate dehydrogenase (NAD(P)+) (phosphorylating): gap.
(4) D-Glyceraldehyde 3-phosphate => Glycerone phosphate. Reaction R01015.
(5) D-Glyceraldehyde 3-phosphate + Glycerone phosphate => D-Fructose 1,6-bisphosphate. D-Fructose 1,6-bisphosphate <=> Glycerone phosphate + D-Glyceraldehyde 3-phosphate (R01068, EC 4.1.2.13). Catalysed by fructose-bisphosphate aldolase, class II: fba (HIF96_01380).
(6) D-Fructose 1,6-bisphosphate => D-Fructose 6-phosphate. Reaction R00762.
(7) D-Fructose 6-phosphate + D-Glyceraldehyde 3-phosphate <=> D-Erythrose 4-phosphate + D-Xylulose 5-phosphate (R01067, EC 2.2.1.1). Catalysed by transketolase: tkt (HIF96_08035).
(8) D-Erythrose 4-phosphate + Glycerone phosphate => Sedoheptulose 1,7-bisphosphate. Sedoheptulose 1,7-bisphosphate <=> Glycerone phosphate + D-Erythrose 4-phosphate (R01829, EC 4.1.2.13). Catalysed by fructose-bisphosphate aldolase, class II: fba.
(9) From the product of step 7: D-Erythrose 4-phosphate + D-Fructose 6-phosphate => Sedoheptulose 7-phosphate + D-Glyceraldehyde 3-phosphate. Sedoheptulose 7-phosphate + D-Glyceraldehyde 3-phosphate <=> D-Erythrose 4-phosphate + D-Fructose 6-phosphate (R08575, EC 2.2.1.2). Catalysed by transaldolase: fsa (HIF96_08080).
(10) From the product of step 8: Sedoheptulose 1,7-bisphosphate => Sedoheptulose 7-phosphate. Reaction R01845.
(11) Sedoheptulose 7-phosphate + D-Glyceraldehyde 3-phosphate <=> D-Ribose 5-phosphate + D-Xylulose 5-phosphate (R01641, EC 2.2.1.1). Catalysed by transketolase: tkt.
(12) D-Ribose 5-phosphate <=> D-Ribulose 5-phosphate (R01056, EC 5.3.1.6). Catalysed by ribose 5-phosphate isomerase B: rpiB (HIF96_09215).
(13) From the product of step 11: D-Xylulose 5-phosphate => D-Ribulose 5-phosphate. D-Ribulose 5-phosphate <=> D-Xylulose 5-phosphate (R01529, EC 5.1.3.1). Catalysed by ribulose-phosphate 3-epimerase: rpe (HIF96_04080), rpe (HIF96_07010).
(14) D-Ribulose 5-phosphate => D-Ribulose 1,5-bisphosphate. Reaction R01523.

[Further reactions]
- Pyruvate => Phosphoenolpyruvate. ATP + Pyruvate + Orthophosphate <=> AMP + Phosphoenolpyruvate + Diphosphate (R00206, EC 2.7.9.1). Catalysed by pyruvate, orthophosphate dikinase: HIF96_02530.
